Organism: Physcomitrium patens
Source: MapMan bin assignment (MapMan store resource 542)

Genes assigned to this bin (15):
pp3c10_21810v3.1, pp3c13_12190v3.1, pp3c13_9000v3.1, pp3c14_11870v3.1, pp3c19_13690v3.1, pp3c1_18830v3.1, pp3c1_18940v3.1, pp3c21_7640v3.1, pp3c21_7670v3.1, pp3c21_7680v3.1, pp3c24_13110v3.1, pp3c26_2420v3.1, pp3c2_30610v3.1, pp3c2_32330v3.1, pp3c2_32410v3.1

MapMan bin: Secondary metabolism > phenolics > p-coumaroyl-CoA biosynthesis > phenylalanine ammonia lyase activity > phenylalanine ammonia lyase (PAL)
Identifier: 9.2.1.1.1
Parent bin: Secondary metabolism > phenolics > p-coumaroyl-CoA biosynthesis > phenylalanine ammonia lyase activity
